EMBL GEMs Alicyclobacillus ferrooxydans TC 34: Vitamins and Cofactor Biosynthesis
Organism: Alicyclobacillus ferrooxydans TC 34
5 reactions and 3 genes.
The model file names no subsystems; reactions are grouped by the subsystem or pathway that their identifiers have in BiGG, VMH, KEGG or MetaCyc, so a group may be only a fragment of its pathway.

- CoA + H2O => 2 H+ + Pantetheine 4'-phosphate + Adenosine 3',5'-bisphosphate in the cytosol. Acyl Carrier Protein Synthase (EC 3.6.1.-), encoded by WP_054971087.1.
- 4-Amino-5-hydroxymethyl-2-methylpyrimidine + CTP => 4-Amino-2-methyl-5-phosphomethylpyrimidine + CDP + H+ in the cytosol. Hydroxymethylpyrimidine kinase (CTP), encoded by WP_054971263.1.
- 4-Amino-5-hydroxymethyl-2-methylpyrimidine + UTP => 4-Amino-2-methyl-5-phosphomethylpyrimidine + H+ + UDP in the cytosol. Hydroxymethylpyrimidine kinase (UTP), encoded by WP_054971263.1.
- 4-Amino-5-hydroxymethyl-2-methylpyrimidine + GTP => 4-Amino-2-methyl-5-phosphomethylpyrimidine + GDP + H+ in the cytosol. Hydroxymethylpyrimidine kinase (GTP), encoded by WP_054971263.1.
- D-4'-Phosphopantothenate + CTP + L-Cysteine => N-((R)-4-Phosphopantothenoyl)-L-cysteine + CDP + H+ + Phosphate in the cytosol. Phosphopantothenate-cysteine ligase (EC 6.3.2.5), encoded by WP_054967686.1.

Genes: WP_054971087.1, WP_054971263.1, WP_054967686.1